Enzyme classification > EC_1 oxidoreductases > EC_1.13 oxidoreductase acting on single donor with incorporation of molecular oxygen (oxygenase)
Medicago truncatula, MapMan bin assignment (PLAZA 5.0)

Identifier: 50.1.12
Parent bin: Enzyme classification > EC_1 oxidoreductases

Genes assigned to this bin (26):
Medtr1g083020 Medtr1g104650 Medtr2g099560 Medtr2g099570 Medtr3g081130 Medtr4g088810 Medtr5g024020 Medtr6g452500 Medtr7g012030 Medtr7g113410 Medtr8g011340 Medtr8g018420 Medtr8g018430 Medtr8g018450 Medtr8g018510 Medtr8g018520 Medtr8g018550 Medtr8g018570 Medtr8g018590 Medtr8g018620 Medtr8g018650 Medtr8g018690 Medtr8g018730 Medtr8g018735 Medtr8g020990
Medtr8g021020
